Organism: Solanum tuberosum
Source: MapMan bin assignment (PLAZA 5.0)

Protein (2):
LOC102592145 LOC102589271

Regulatory protein (1):
- LOC102578865 (uncharacterized LOC102578865)

Regulatory protein (4):
- LOC102596186 (uncharacterized LOC102596186)
- LOC102579976 (nephrocystin-3-like)
- LOC102599779 (nephrocystin-3-like)
- LOC102590808 (tetratricopeptide repeat protein 28-like)

MapMan bin: Cell wall organisation > cellulose > cellulose synthase complex (CSC) > microtubule-dependent CSC insertion
Identifier: 21.1.1.4
Parent bin: Cell wall organisation > cellulose > cellulose synthase complex (CSC)
Child terms with annotated genes: Cell wall organisation > cellulose > cellulose synthase complex (CSC) > microtubule-dependent CSC insertion > microtubule-interacting protein (CC) (2); Cell wall organisation > cellulose > cellulose synthase complex (CSC) > microtubule-dependent CSC insertion > regulatory protein (CSI) (1); Cell wall organisation > cellulose > cellulose synthase complex (CSC) > microtubule-dependent CSC insertion > regulatory protein (CMU) (4)
